Organism: Kitasatospora griseola. Proteins placed by automatic annotation (unreviewed entries).

Member: tRNA (guanine(46)-N(7))-methyltransferase (EC 2.1.1.33). Genes: trmB (TR51_31080, A0A0D0N534)
  guanosine(46) in tRNA + S-adenosyl-L-methionine = N(7)-methylguanosine(46) in tRNA + S-adenosyl-L-homocysteine [RHEA:42708]

Pathway: N(7)-methylguanine-tRNA biosynthesis (trna modification) in Kitasatospora griseola.
